Organism: Tepidimonas thermarum. Proteins placed by automatic annotation (unreviewed entries).

Sub-pathway: (S)-malate from isocitrate
Step 2 of 2: malate synthase (EC 2.3.3.9). Genes: glcB (Tther_00970, A0A554X3J9)
  glyoxylate + acetyl-CoA + H2O = (S)-malate + CoA + H(+) [RHEA:18181]

Pathway: glyoxylate cycle (carbohydrate metabolism) in Tepidimonas thermarum.
